A KEGG organism pathway
Organism: Coraliomargarita akajimensis (Prokaryotes > Bacteria > Verrucomicrobiota > Coraliomargarita)
Derived from the reference map by orthology, which does not show that the pathway is active here.

Genes
* Caka_1328: Dihydrofolate reductase [K00287; EC 1.5.1.3]
* Caka_2407: Glycine hydroxymethyltransferase [K00600; EC 2.1.2.1]
* Caka_1327: thymidylate synthase [K00560; EC 2.1.1.45]
* Caka_2142: methionine synthase [K00548; EC 2.1.1.13]

This pathway is Folate transport and metabolism - Coraliomargarita akajimensis.
KEGG pathway caa04981
Class: Organismal Systems > Digestive system
